Fatty acid degradation - Acidilutibacter cellobiosedens
KEGG pathway spoa00071
Organism: Acidilutibacter cellobiosedens (Prokaryotes > Bacteria > other Bacillota > Acidilutibacter)
Projected from a reference pathway through KEGG orthologs, so not all of it need apply to this organism.
Class: Metabolism > Lipid metabolism

Reactions:
Hexanoyl-CoA => trans-Hex-2-enoyl-CoA. Hexanoyl-CoA + FAD <=> trans-Hex-2-enoyl-CoA + FADH2 (R04751, EC 1.3.8.1). Catalysed by butyryl-CoA dehydrogenase: EQM13_03815.
3-Oxohexanoyl-CoA <=> Butanoyl-CoA + Acetyl-CoA. Acetyl-CoA + Butanoyl-CoA <=> CoA + 3-Oxohexanoyl-CoA (R01177, EC 2.3.1.9). Catalysed by acetyl-CoA C-acetyltransferase: EQM13_05480, EQM13_03240.
Butanoyl-CoA => Crotonoyl-CoA. Butanoyl-CoA + FAD <=> FADH2 + Crotonoyl-CoA (R01175, EC 1.3.8.1). Catalysed by butyryl-CoA dehydrogenase: EQM13_03815.
Acetoacetyl-CoA <=> Acetyl-CoA. 2 Acetyl-CoA <=> CoA + Acetoacetyl-CoA (R00238, EC 2.3.1.9). Catalysed by acetyl-CoA C-acetyltransferase: EQM13_05480, EQM13_03240.
Primary alcohol <=> Aldehyde. Primary alcohol + NAD+ <=> Aldehyde + NADH + H+ (R00623, EC 1.1.1.1). Catalysed by acetaldehyde dehydrogenase / alcohol dehydrogenase: adhE (EQM13_02465).
Aldehyde <=> Fatty acid. Aldehyde + NAD+ + H2O <=> Fatty acid + NADH + H+ (R00631, EC 1.2.1.3). Catalysed by aldehyde dehydrogenase (NAD+): EQM13_16930.
